Protein homeostasis > ubiquitin-proteasome system > ubiquitin-fold protein conjugation > RUB/NEDD8 conjugation (neddylation)
Amborella trichopoda, MapMan bin assignment (PLAZA 5.0)

Identifier: 19.2.2.3
Parent bin: Protein homeostasis > ubiquitin-proteasome system > ubiquitin-fold protein conjugation
Child terms with annotated genes: Protein homeostasis > ubiquitin-proteasome system > ubiquitin-fold protein conjugation > RUB/NEDD8 conjugation (neddylation) > RUB activating E1 heterodimer (2); Protein homeostasis > ubiquitin-proteasome system > ubiquitin-fold protein conjugation > RUB/NEDD8 conjugation (neddylation) > RUB conjugation E2 protein (RCE1) (1); Protein homeostasis > ubiquitin-proteasome system > ubiquitin-fold protein conjugation > RUB/NEDD8 conjugation (neddylation) > RUB ligase E3 activities (2)

Protein homeostasis > ubiquitin-proteasome system > ubiquitin-fold protein conjugation > RUB/NEDD8 conjugation (neddylation) > RUB activating E1 heterodimer (2):
ATR0626G348 ATR0794G065

Protein homeostasis > ubiquitin-proteasome system > ubiquitin-fold protein conjugation > RUB/NEDD8 conjugation (neddylation) > RUB conjugation E2 protein (RCE1) (1):
- ATR0733G092

Protein homeostasis > ubiquitin-proteasome system > ubiquitin-fold protein conjugation > RUB/NEDD8 conjugation (neddylation) > RUB ligase E3 activities (2):
ATR0598G082, ATR0605G256
